Organism: Glaesserella parasuis SH0165, genome GCF_000021885.1 (Gammaproteobacteria); 7 of 8 orthologous groups of one pathway present.

- Zwf, Glucose-6-phosphate dehydrogenase (COG0364; EC 1.1.1.49): HAPS_RS04090 (WP_005711691.1, 494 aa)
- Pgl, 6-phosphogluconolactonase (COG0363; EC 3.1.1.31): HAPS_RS04085 (WP_012621946.1, 232 aa), HAPS_RS10055 (WP_010787210.1, 264 aa)
- Gnd, 6-phosphogluconate dehydrogenase (COG0362; EC 1.1.1.44): HAPS_RS04065 (WP_012621942.1, 484 aa)
- Rpe, Ribulose-5-phosphate 3-epimerase (COG0036; EC 5.1.3.1): HAPS_RS08770 (WP_010786606.1, 224 aa)
- RpiA, Ribose 5-phosphate isomerase A (COG0120; EC 5.3.1.6): HAPS_RS05070 (WP_015939591.1, 219 aa)
- TktA, Transketolase (COG0021; EC 2.2.1.1): HAPS_RS04740 (WP_010786373.1, 668 aa)
- TalB, Transaldolase (COG0176; EC 2.2.1.2): HAPS_RS05030 (WP_010786288.1, 316 aa)
Not found in this genome: RpiB (COG0698)

Pathway or system: Pentose phosphate pathway.
